8030 (GEMsforTrophicLevels): Carnitine shuttle (peroxisomal)
Organism: Salmo salar
8 reactions and 22 genes.

1. HMR_3027
   L-carnitine [cytosol] + malonyl-carnitin [peroxisome] ⇌ L-carnitine [peroxisome] + malonyl-carnitin [cytosol]
   Evidence: PMID 14598172, 18406340, 6361812, 8132483, 1735445, 1988962, 2351134, 2355017, 7892212

2. HMR_3028, EC 2.3.1.21
   CoA + malonyl-carnitin ⇌ L-carnitine + malonyl-CoA  (peroxisome)
   Genes: ENSSSAG00000006405 or cpt1a2b or ENSSSAG00000051013 or LOC106587782 or LOC106579170 or LOC100136416 or LOC106561238
   Evidence: PMID 1735445, 1988962, 2355017, 6361812, 7892212

3. HMR_3029
   L-carnitine [cytosol] + O-acetylcarnitine [peroxisome] ⇌ L-carnitine [peroxisome] + O-acetylcarnitine [cytosol]
   Genes: ENSSSAG00000047929 or crata or ENSSSAG00000081327
   Evidence: PMID 14598172, 1735445, 18406340, 1988962, 2351134, 2355017, 6361812, 7892212, 8132483

4. HMR_3030, EC 2.3.1.7
   CoA + O-acetylcarnitine ⇌ acetyl-CoA + L-carnitine  (peroxisome)
   Genes: ENSSSAG00000047929 or crata or ENSSSAG00000081327
   Evidence: PMID 2351134, 12562770, 14598172, 6361812, 8132483

5. HMR_3033
   L-carnitine [cytosol] + L-octanoylcarnitine [peroxisome] ⇌ L-carnitine [peroxisome] + L-octanoylcarnitine [cytosol]
   Genes: ENSSSAG00000000559 or ENSSSAG00000004330 or ENSSSAG00000043693 or LOC106571600 or slc25a20 or ENSSSAG00000080536
   Evidence: PMID 14598172, 18406340, 6361812, 8132483, 1735445, 1988962, 2351134, 2355017, 7892212

6. HMR_3034, EC 2.3.1.137
   CoA + L-octanoylcarnitine ⇌ L-carnitine + octanoyl-CoA  (peroxisome)
   Genes: LOC106576069 or ENSSSAG00000047524 or LOC106606002 or ENSSSAG00000048804 or ENSSSAG00000050280 or LOC106596185
   Evidence: PMID 1735445, 1988962, 2355017, 6361812, 7892212

7. HMR_3035
   L-carnitine [cytosol] + O-propanoylcarnitine [peroxisome] ⇌ L-carnitine [peroxisome] + O-propanoylcarnitine [cytosol]
   Genes: ENSSSAG00000000559 or ENSSSAG00000004330 or ENSSSAG00000043693 or LOC106571600 or slc25a20 or ENSSSAG00000080536

8. HMR_3037, EC 2.3.1.137
   CoA + O-propanoylcarnitine ⇌ L-carnitine + propanoyl-CoA  (peroxisome)
   Genes: ENSSSAG00000047929 or crata or ENSSSAG00000081327
   Evidence: PMID 2351134, 12562770

Genes: ENSSSAG00000006405, cpt1a2b, ENSSSAG00000051013, LOC106587782, LOC106579170, LOC100136416, LOC106561238, ENSSSAG00000047929, crata, ENSSSAG00000081327, ENSSSAG00000000559, ENSSSAG00000004330, ENSSSAG00000043693, LOC106571600, slc25a20, ENSSSAG00000080536, LOC106576069, ENSSSAG00000047524, LOC106606002, ENSSSAG00000048804, ENSSSAG00000050280, LOC106596185